Heme O biosynthesis in Parasedimentitalea marina

Class: Porphyrin-containing compound metabolism. Proteins placed by automatic annotation (unreviewed entries).

Sub-pathway: heme O from protoheme
Step 1 of 1: heme o synthase (EC 2.5.1.141). Genes: ctaB (EBB79_04430, A0A3T0MZN5)
  heme b + (2E,6E)-farnesyl diphosphate + H2O = Fe(II)-heme o + diphosphate [RHEA:28070]
